Organism: Janthinobacterium psychrotolerans. Proteins placed by automatic annotation (unreviewed entries).

Sub-pathway: 7,8-diaminononanoate from 8-amino-7-oxononanoate (SAM route)
Step 1 of 1: adenosylmethionine--8-amino-7-oxononanoate transaminase (EC 2.6.1.62). Genes: bioA (ASR47_102615, A0A1A7C5L3)
  (8S)-8-amino-7-oxononanoate + S-adenosyl-L-methionine = S-adenosyl-4-methylsulfanyl-2-oxobutanoate + (7R,8S)-7,8-diammoniononanoate [RHEA:16861]

Sub-pathway: biotin from 7,8-diaminononanoate
Step 1 of 2: dethiobiotin synthase (EC 6.3.3.3). Genes: bioD (ASR47_102617, A0A1A7CA70)
  (7R,8S)-7,8-diammoniononanoate + CO2 + ATP = (4R,5S)-dethiobiotin + ADP + phosphate + 3 H(+) [RHEA:15805]
Step 2 of 2: biotin synthase (EC 2.8.1.6). Genes: bioB (ASR47_102618, A0A1A7C860)
  (4R,5S)-dethiobiotin + (sulfur carrier)-SH + 2 reduced [2Fe-2S]-[ferredoxin] + 2 S-adenosyl-L-methionine = (sulfur carrier)-H + biotin + 2 5'-deoxyadenosine + 2 L-methionine + 2 oxidized [2Fe-2S]-[ferredoxin] [RHEA:22060]

Not placed at a step:
Member: malonyl-[acyl-carrier protein] O-methyltransferase (EC 2.1.1.197). Genes: bioC (ASR47_1008161, A0A1A7C300)
  malonyl-[ACP] + S-adenosyl-L-methionine = malonyl-[ACP] methyl ester + S-adenosyl-L-homocysteine [RHEA:17105]
Member: 8-amino-7-oxononanoate synthase (EC 2.3.1.47). Genes: bioF (ASR47_102616, A0A1A7C669)
  6-carboxyhexanoyl-[ACP] + L-alanine + H(+) = (8S)-8-amino-7-oxononanoate + holo-[ACP] + CO2 [RHEA:42288]

Pathway: biotin biosynthesis (cofactor biosynthesis) in Janthinobacterium psychrotolerans.
